5-methoxycarbonylmethyl-2-thiouridine-tRNA biosynthesis in Selaginella moellendorffii

Class: tRNA modification. Proteins placed by automatic annotation (unreviewed entries).

Member: molybdopterin synthase sulfurtransferase (EC 2.8.1.11); molybdopterin-synthase adenylyltransferase (EC 2.7.7.80). Genes: MOCS3 (SELMODRAFT_85168, D8R5Z7)
  [molybdopterin-synthase sulfur-carrier protein]-C-terminal Gly-Gly-AMP + S-sulfanyl-L-cysteinyl-[cysteine desulfurase] + AH2 = [molybdopterin-synthase sulfur-carrier protein]-C-terminal-Gly-aminoethanethioate + L-cysteinyl-[cysteine desulfurase] + A + AMP + 2 H(+) [RHEA:48612]
  [molybdopterin-synthase sulfur-carrier protein]-C-terminal Gly-Gly + ATP + H(+) = [molybdopterin-synthase sulfur-carrier protein]-C-terminal Gly-Gly-AMP + diphosphate [RHEA:43616]
Member: tRNA carboxymethyluridine synthase (EC 2.3.1.311). Genes: SELMODRAFT_96899 (D8RL74), SELMODRAFT_268069 (D8S2N1)
  uridine(34) in tRNA + acetyl-CoA + S-adenosyl-L-methionine + H2O = 5-(carboxymethyl)uridine(34) in tRNA + 5'-deoxyadenosine + L-methionine + CoA + 2 H(+) [RHEA:61020]
Other members. Genes: SELMODRAFT_75211 (D8QNH0), SELMODRAFT_407203 (D8R490), SELMODRAFT_407752 (D8R6M8), NCS6 (SELMODRAFT_410069, D8RDD4), SELMODRAFT_91904 (D8RDQ5), SELMODRAFT_413865 (D8RQG8), NCS6 (SELMODRAFT_100488, D8RSC3), SELMODRAFT_417995 (D8S4B5), SELMODRAFT_427853 (D8T0X2), SELMODRAFT_235886 (D8T2Q0), SELMODRAFT_134482 (D8T8R3)
